Flowering under drought stress

Organism: Actinidia chinensis
Source: Plant Reactome R-ACH-9928785

Inferred computationally, by protein orthology, from the curated rice pathway; names of forms and residue numbers follow that pathway's proteins.

Part of: Responses to stimuli: abiotic stimuli and stresses
Child pathways:
- Severe drought
- Mild drought

Participating genes (sub-pathways included) (29): CEY00_Acc01674, CEY00_Acc02249, CEY00_Acc02264, CEY00_Acc03835, CEY00_Acc04007, CEY00_Acc04008, CEY00_Acc04028, CEY00_Acc04726, CEY00_Acc04979, CEY00_Acc06744, CEY00_Acc06947, CEY00_Acc11788, CEY00_Acc12040, CEY00_Acc13431, CEY00_Acc15160, CEY00_Acc21226, CEY00_Acc21519, CEY00_Acc21923, CEY00_Acc22895, CEY00_Acc23746, CEY00_Acc24026, CEY00_Acc25578, CEY00_Acc26231, CEY00_Acc26685, CEY00_Acc27655, CEY00_Acc29881, CEY00_Acc31730, CEY00_Acc32116, CEY00_Acc33061